# Lipid metabolism > phytosterol biosynthesis > phytosterol homeostasis

Organism: Olea europaea
Source: MapMan bin assignment (PLAZA 5.0)

Lipid metabolism > phytosterol biosynthesis > phytosterol homeostasis > regulatory protein (HISE1) (2):
- Oeu046366.1
- Oeu032223.3

Identifier: 5.5.5
Parent bin: Lipid metabolism > phytosterol biosynthesis
Child terms with annotated genes: Lipid metabolism > phytosterol biosynthesis > phytosterol homeostasis > regulatory protein (HISE1) (2)
